# Pbr028458.1 targets

Organism: Pyrus bretschneideri
Source: PlantRegMap
Method: promoter scan with the factor's binding motif, no further support

Genes with the motif in their promoter (129):
Pbr036878.1, Pbr033328.1, Pbr014975.1, Pbr042849.1, Pbr011667.1, Pbr035891.1, Pbr012003.1, Pbr030393.1, Pbr028560.1, Pbr010622.1, Pbr034753.1, Pbr040203.1, Pbr024152.1, Pbr003898.1, Pbr028035.1, Pbr004510.2, Pbr001828.1, Pbr028932.1, Pbr015987.1, Pbr031474.1, Pbr015931.1, Pbr012818.1, Pbr040623.1, Pbr006497.1, Pbr030455.1,
Pbr019854.1, Pbr040958.1, Pbr008102.1, Pbr031698.1, Pbr001691.1, Pbr014702.1, Pbr005820.1, Pbr015953.1, Pbr015412.1, Pbr038062.1, Pbr039796.1, Pbr019667.1, Pbr023504.1, Pbr029931.1, Pbr017166.1, Pbr030962.1, Pbr026983.1, Pbr022666.1, Pbr036762.1, Pbr039961.1, Pbr032458.1, Pbr017000.1, Pbr000702.1, Pbr041494.1, Pbr004963.1,
Pbr012460.1, Pbr015303.1, Pbr024778.1, Pbr029108.1, Pbr016872.1, Pbr021889.1, Pbr025684.1, Pbr003754.1, Pbr030530.1, Pbr020279.1, Pbr006690.2, Pbr015988.1, Pbr016908.1, Pbr005664.1, Pbr023550.1, Pbr035370.1, Pbr002375.1, Pbr013266.1, Pbr010850.1, Pbr035874.1, Pbr008919.1, Pbr000112.1, Pbr039154.1, Pbr019542.1, Pbr023815.1,
Pbr028778.1, Pbr020255.1, Pbr035190.1, Pbr027961.1, Pbr005366.1, Pbr012779.1, Pbr023785.1, Pbr003181.1, Pbr041452.1, Pbr014726.1, Pbr019372.1, Pbr022875.1, Pbr021979.1, Pbr015511.1, Pbr039999.1, Pbr009744.1, Pbr031493.1, Pbr006176.1, Pbr029154.1, Pbr042699.1, Pbr013985.1, Pbr034312.1, Pbr016111.2, Pbr030216.1, Pbr001074.1,
Pbr004166.1, Pbr011297.1, Pbr032575.1, Pbr011328.1, Pbr026705.1, Pbr020925.1, Pbr028483.1, Pbr025801.1, Pbr027966.1, Pbr022253.1, Pbr011364.2, Pbr032352.1, Pbr037775.1, Pbr028007.1, Pbr015749.1, Pbr037772.1, Pbr019373.1, Pbr020310.1, Pbr011145.1, Pbr024661.1, Pbr034562.1, Pbr016904.1, Pbr031689.1, Pbr001690.1, Pbr040484.1,
Pbr024455.1, Pbr021434.1, Pbr001434.1, Pbr002510.1
